MapMan bin: Multi-process regulation > G-protein-dependent signalling > heterotrimeric G-protein complex > non-canonical component alpha (XLG)
Species: Allium sativum
Database: MapMan bin assignment (PLAZA 5.0)
Identifier: 27.9.2.2
Parent bin: Multi-process regulation > G-protein-dependent signalling > heterotrimeric G-protein complex

Genes assigned to this bin (3):
- Asa2G02470
- Asa2G02625
- Asa2G02626
